Ubiquinone biosynthesis in Pyruvatibacter mobilis CGMCC 1.15125

Genome GCF_012848855.1 (Alphaproteobacteria); 6 of 9 orthologous groups present.

- UbiA, 4-hydroxybenzoate polyprenyltransferase (COG0382; EC 2.5.1.39): HG718_RS10290 (WP_244617754.1, 331 aa), HG718_RS10560 (WP_160588409.1, 517 aa)
- UbiH, 2-polyprenyl-6-methoxyphenol hydroxylase (COG0654; EC 1.14.13.240): HG718_RS13725 (WP_160587167.1, 422 aa), HG718_RS13800 (WP_160587180.1, 398 aa)
- AarF, Probable protein kinase of UbiI (COG0661): HG718_RS01780 (WP_160588780.1, 452 aa), HG718_RS12990 (WP_160587057.1, 534 aa)
- UbiG, 2-polyprenyl-6-hydroxyphenol methylase (COG2227; EC 2.1.1.222): HG718_RS01065 (WP_160586676.1, 258 aa), HG718_RS01230 (WP_160586697.1, 247 aa), HG718_RS03815 (WP_160588570.1, 231 aa), HG718_RS10710 (WP_160588431.1, 208 aa)
- COQ7, Demethoxyubiquinone hydroxylase (COG2941; EC 1.14.99.60): HG718_RS00390 (WP_244617573.1, 199 aa)
- COQ4, Ubiquinone biosynthesis protein COQ4 (COG5031; EC 4.1.1.130): HG718_RS04835 (WP_160588841.1, 257 aa)
Not found in this genome: UbiC (COG3161), UbiD (COG0043), UbiX (COG0163)
